One subsystem of EMBL GEMs Roseovarius halotolerans CECT 8110, a genome-scale metabolic model of Roseovarius halotolerans CECT 8110: 3 reactions and 3 genes.
The model file names no subsystems; reactions are grouped by the subsystem or pathway that their identifiers have in BiGG, VMH, KEGG or MetaCyc, so a group may be only a fragment of its pathway.

1. Dihydropyrimidinase (5,6-dihydrouracil), EC 3.5.2.2
   5,6-dihydrouracil + H2O → H+ + N-Carbamoyl-beta-alanine  (cytosol)
   Genes: WP_085817733.1

2. B-ureidopropionase, EC 3.5.1.6
   2 H+ + H2O + N-Carbamoyl-beta-alanine → Beta-Alanine + CO2 + Ammonium  (cytosol)
   Genes: WP_085818730.1

3. Dihydrouracil dehydrogenase (NADP), EC 1.3.1.2
   5,6-dihydrouracil + NADP+ ⇌ H+ + NADPH + Uracil  (cytosol)
   Genes: WP_085818726.1

Subsystem: Pyrimidine catabolism